Ether lipid metabolism - Microbulbifer bruguierae
KEGG pathway mbrg00565
Organism: Microbulbifer bruguierae (Prokaryotes > Bacteria > other Gammaproteobacteria > Microbulbifer)
Genes are placed on KEGG's reference pathway by orthology. The organism may not use every step.
Class: Metabolism > Lipid metabolism

Reactions:
- O-1-Alk-1-enyl-2-acyl-sn-glycero-3-phosphoethanolamine => 1-(1-Alkenyl)-sn-glycero-3-phosphoethanolamine. O-1-Alk-1-enyl-2-acyl-sn-glycero-3-phosphoethanolamine + H2O <=> 1-(1-Alkenyl)-sn-glycero-3-phosphoethanolamine + Carboxylate (R07379, EC 3.1.1.4). Catalysed by phospholipase A1/A2: PVT68_04635.
- 1-Radyl-2-acyl-sn-glycero-3-phosphocholine => 1-Organyl-2-lyso-sn-glycero-3-phosphocholine. 1-Radyl-2-acyl-sn-glycero-3-phosphocholine + H2O <=> 1-Organyl-2-lyso-sn-glycero-3-phosphocholine + Carboxylate (R07387, EC 3.1.1.4). Catalysed by phospholipase A1/A2: PVT68_04635.
